S-adenosyl-L-methionine biosynthesis in Neurospora crassa OR74A

Class: Amino-acid biosynthesis. Proteins placed by automatic annotation (unreviewed entries).

Other members. Genes: NCU01177 (Q1K857)
